EMBL GEMs Polaribacter vadi LPB0003, a genome-scale metabolic model of Polaribacter vadi LPB0003: subsystems with one or two reactions
The model file names no subsystems; reactions are grouped by the subsystem or pathway that their identifiers have in BiGG, VMH, KEGG or MetaCyc, so a group may be only a fragment of its pathway.

1. 2 succinyl 6 hydroxy 2 4 cyclohexadiene 1 carboxylate synthase, EC 2.2.1.9, 2.5.1.64, 4.1.1.71
   2-Oxoglutarate + H+ + Isochorismate → 2-Succinyl-6-hydroxy-2,4-cyclohexadiene-1-carboxylate + CO2 + Pyruvate  (cytosol)
   Genes: WP_065320665.1
Subsystem: Ubiquinone and other terpenoid-quinone biosynthesis

1. 4-Aminobutyraldehyde:NAD+ oxidoreductase, EC 1.2.1.3
   4-Aminobutanal + H2O + Nicotinamide adenine dinucleotide phosphate → 4-Aminobutanoate + 2 H+ + Nicotinamide adenine dinucleotide phosphate - reduced  (cytosol)
Subsystem: Urea cycle and metabolism of amino groups

1. Acyl Carrier Protein Synthase, EC 3.6.1.-
   Coenzyme A + H2O → 2 H+ + Pantetheine 4'-phosphate + Adenosine 3',5'-bisphosphate  (cytosol)
   Genes: WP_065318287.1
2. Phosphopantothenate-cysteine ligase, EC 6.3.2.5
   D-4'-Phosphopantothenate + CTP + L-Cysteine → N-((R)-4-Phosphopantothenoyl)-L-cysteine + CDP + H+ + Phosphate  (cytosol)
   Genes: WP_065319085.1
Subsystem: Vitamins and Cofactor Biosynthesis

1. Acetyl-CoA synthase (propionate), EC 6.2.1.17
   ATP + Coenzyme A + Propionate (n-C3:0) → AMP + Propanoyl-CoA + Diphosphate  (cytosol)
   Genes: WP_065320470.1
Subsystem: Propanoate metabolism

1. Adenylate kinase (d form)
   DAMP + DATP ⇌ 2 DADP  (cytosol)
   Genes: WP_083187331.1
2. Sulfate adenylyltransferase, EC 2.7.7.4
   ATP + H+ + Sulfate → Adenosine 5'-phosphosulfate + Diphosphate  (cytosol)
   Genes: WP_065320494.1 and WP_065320545.1
Subsystem: Nucleotides

1. Phosphoribosylaminoimidazole carboxylase, EC 4.1.1.21
   5-amino-1-(5-phospho-D-ribosyl)imidazole + CO2 ⇌ 5-amino-1-(5-phospho-D-ribosyl)imidazole-4-carboxylate + H+  (cytosol)
   Genes: WP_065317640.1 and WP_065317641.1
Subsystem: IMP Biosynthesis

1. Alcohol dehydrogenase  glycerol  NADP, EC 1.1.1.72
   D-Glyceraldehyde + H+ + Nicotinamide adenine dinucleotide phosphate - reduced → Glycerol + Nicotinamide adenine dinucleotide phosphate  (cytosol)
   Genes: WP_065319431.1 or WP_065319786.1
Subsystem: Glycerolipid metabolism

1. Amylose hydrolysis by alpha-1,4-amylase
   199 H2O + Amylose (n=300 repeat units, alpha-1,4-glc) → 100 D-Glucose + 100 Maltose  (extracellular space)
   Genes: WP_065318461.1
Subsystem: Starch metabolism

1. Anthranilate synthase 2, EC 4.1.3.27
   Chorismate + Ammonium → Anthranilate + H+ + H2O + Pyruvate  (cytosol)
   Genes: WP_065320298.1 and WP_065320299.1
Subsystem: Phenylalanine, tyrosine and tryptophan biosynthesis

1. Betaine-aldehyde dehydrogenase, EC 1.2.1.8
   Betaine aldehyde + H2O + Nicotinamide adenine dinucleotide → Glycine betaine + 2 H+ + Nicotinamide adenine dinucleotide - reduced  (cytosol)
   Genes: WP_065318622.1
Subsystem: Glycine, serine and threonine metabolism

1. Betaine-aldehyde dehydrogenase, EC 1.2.1.8
   Betaine aldehyde + H2O + Nicotinamide adenine dinucleotide phosphate → Glycine betaine + 2 H+ + Nicotinamide adenine dinucleotide phosphate - reduced  (cytosol)
   Genes: WP_065318622.1
Subsystem: Alternate Carbon and Nitrogen source, Amines and Polyamines Metabolism

1. Choline dehydrogenase  FAD dependent, EC 1.1.99.1
   Choline + Flavin adenine dinucleotide oxidized → Betaine aldehyde + Flavin adenine dinucleotide reduced  (cytosol)
Subsystem: Other function

1. Menauinol oxidase  72 protons
   4 H+ [cytosol] + 0.5 O2 [cytosol] + Menaquinol 7 [cytosol] → H2O [cytosol] + 4 H+ [extracellular space] + Menaquinone 7 [cytosol]
Subsystem: Membrane bioenergetics

1. Deoxyadenosine kinase, EC 2.7.1.76
   ATP + Deoxyadenosine → ADP + DAMP + H+  (cytosol)
   Genes: WP_065320363.1
2. Deoxyguanosine kinase, EC 2.7.1.113, 2.7.1.145, 2.7.1.74
   ATP + Deoxyguanosine → ADP + DGMP + H+  (cytosol)
   Genes: WP_065320179.1
Subsystem: Purine metabolism

1. Dihydroneopterin aldolase
   Dihydroneopterin → Glycolaldehyde + 2 Amino 4 hydroxy 6 hydroxymethyl 7 8 dihydropteridine  (cytosol)
   Genes: WP_065317616.1
Subsystem: Folate biosynthesis

1. DHORD3, EC 1.3.3.1
   (S)-Dihydroorotate + Menaquinone 6 ⇌ Orotate + Menaquinol 6  (cytosol)
   Genes: WP_065318332.1
Subsystem: UTP/CTP de novo Synthesis

1. 6,7-dihydropteridine reductase, EC 1.5.1.34
   H+ + Nicotinamide adenine dinucleotide - reduced + 6,7-Dihydrobiopterin → Nicotinamide adenine dinucleotide + Tetrahydrobiopterin  (cytosol)
   Genes: WP_065319328.1
Subsystem: Tetrahydrobiopterin

1. Fatty acid  CoA ligase  hexadecanoate, EC 6.2.1.3
   ATP + Coenzyme A + Hexadecanoate (n-C16:0) → AMP + Palmitoyl-CoA (n-C16:0CoA) + Diphosphate  (cytosol)
   Genes: WP_065318427.1
Subsystem: Fatty acid activation

1. Formate dehydrogenase, EC 1.2.1.2
   Formate + Nicotinamide adenine dinucleotide → CO2 + Nicotinamide adenine dinucleotide - reduced  (cytosol)
   Genes: WP_065320634.1 and WP_065320635.1
Subsystem: Methane metabolism

1. 3-oxoacid CoA-transferase (Succinyl-CoA: acetoacetate), EC 2.8.3.5
   Acetoacetate + Succinyl-CoA → Acetoacetyl-CoA + Succinate  (cytosol)
   Genes: WP_065320031.1 or WP_065320033.1 or (WP_065320031.1 and WP_065320033.1)
2. Fumarate reductase / succinate dehydrogenase (irreversible) (periplasmic, membrane potential dissipating)
   Menaquinone 8 [cytosol] + Succinate [cytosol] + 2 H+ [periplasm] → Fumarate [cytosol] + 2 H+ [cytosol] + Menaquinol 8 [cytosol]
   Genes: WP_065319730.1 and WP_065319731.1 and WP_065319732.1
Subsystem: Central Metabolism

1. GGLUCT2
   5 L Glutamyl L alanine → L-Alanine + 5-Oxoproline  (cytosol)
Subsystem: Membrane Metabolism

1. Glucan hydrolysis by beta-1,4- and beta-1,3 glucosidase
   3 H2O + Beta-1,3/1,4-glucan (Barley, n=4, Glc beta1->3,4 Glc) → 4 D-Glucose  (cytosol)
   Genes: WP_065318444.1 or WP_065318447.1
2. Glucan hydrolysis by beta-1,4- and beta-1,3 glucosidase
   5 H2O + Beta-1,3/1,4-glucan (Barley, n=6, Glc beta1->3,4 Glc) → 6 D-Glucose  (cytosol)
   Genes: WP_065318444.1 or WP_065318447.1
Subsystem: Glucan Metabolism

1. 4-aminobutyrate/glutamate antiport
   4-Aminobutanoate [cytosol] + L-Glutamate [extracellular space] ⇌ L-Glutamate [cytosol] + 4-Aminobutanoate [extracellular space]
Subsystem: Putative Transporters

1. Glycogen hydrolysis by samylases
   1124 H2O + Glycogen (n=1500 repeat units) (glc alpha 1,4/6 glc) → 750 D-Glucose + 375 Maltose  (extracellular space)
   Genes: WP_065318461.1
Subsystem: Glycogen Metabolism

1. Glyoxalase I; Ni-dependent, EC 4.4.1.5
   (R)-S-Lactoylglutathione ⇌ Reduced glutathione + Methylglyoxal  (cytosol)
Subsystem: Calvin cycle/Pentose phosphate pathway

1. Glutathione peridoxase, EC 1.11.1.9
   2 Reduced glutathione + Hydrogen peroxide → Oxidized glutathione + 2 H2O  (cytosol)
   Genes: WP_065318691.1
2. 5-Oxoproline amidohydrolase (ATP-hydrolysing) (ir), EC 3.5.2.9
   ATP + 2 H2O + 5-Oxoproline → ADP + L-Glutamate + H+ + Phosphate  (cytosol)
Subsystem: Glutathione metabolism

1. G glutamyltransferase, EC 2.3.2.2
   L-Alanine + Reduced glutathione → Cys-Gly + 5 L Glutamyl L alanine  (cytosol)
   Genes: WP_065318811.1
Subsystem: Other Amino Acid Metabolism

1. HCO3 equilibration reaction, EC 4.2.1.1
   CO2 + H2O ⇌ H+ + Bicarbonate  (cytosol)
   Genes: WP_065319757.1 or WP_065320127.1 (can also be spontaneous)
Subsystem: Butanoate metabolism

1. Hydroxymethylglutaryl-CoA lyase, EC 4.1.3.4
   Hydroxymethylglutaryl CoA → Acetoacetate + Acetyl-CoA  (cytosol)
   Genes: WP_065318015.1
Subsystem: Terpenoid backbone biosynthesis

1. B-ketoacyl synthetase (palmitate, n-C16:0), EC 2.3.1.85
   Acetyl-CoA + 20 H+ + 7 Malonyl-CoA + 14 Nicotinamide adenine dinucleotide phosphate - reduced → 7 CO2 + 8 Coenzyme A + 6 H2O + Hexadecanoate (n-C16:0) + 14 Nicotinamide adenine dinucleotide phosphate  (cytosol)
   Genes: WP_065318857.1 and WP_065319737.1
Subsystem: Fatty acid elongation

1. LDH D1
   D-Lactate + Menaquinone 6 → Pyruvate + Menaquinol 6  (cytosol)
   Genes: WP_065319108.1
Subsystem: Respiratory chain

1. Laminaribiase
   H2O + Laminaribiose → 2 D-Glucose  (cytosol)
   Genes: WP_065318444.1
2. Laminarinase (extracellular)
   14 H2O + Laminarin (n=30 repeat units, beta -1,3 glc) → 15 Laminaribiose  (extracellular space)
   Genes: WP_065318447.1
Subsystem: Laminarine Metabolism

1. Metanesulfonate reductase  NADPH2, EC 1.8.2.2
   3 H2O + 3 Nicotinamide adenine dinucleotide phosphate + Methanethiol ⇌ 4 H+ + Methanesulfonate + 3 Nicotinamide adenine dinucleotide phosphate - reduced  (cytosol)
2. Sulfite reductase (NADPH2), EC 1.8.1.2
   5 H+ + 3 Nicotinamide adenine dinucleotide phosphate - reduced + Sulfite → 3 H2O + Hydrogen sulfide + 3 Nicotinamide adenine dinucleotide phosphate  (cytosol)
   Genes: WP_065318794.1 and WP_065320493.1
Subsystem: Sulfur metabolism

1. Ammomnium proton dissociation
   H+ + Ammonia ⇌ Ammonium  (cytosol)
   Genes: none (spontaneous)
Subsystem: Other

1. Nucleoside-triphosphatase (ATP), EC 3.6.4.9
   ATP + H2O → ADP + H+ + Phosphate  (cytosol)
   Genes: WP_065318635.1 or WP_065318658.1 or WP_065320457.1 or WP_065320577.1
2. ATP maintenance requirement, EC 3.6.1.15, 3.6.1.3, 3.6.1.5
   ATP + H2O → ADP + H+ + Phosphate  (cytosol)
   Genes: none (spontaneous)
Subsystem: Biomass and maintenance functions

1. NTRARz
   Nitrate + Reduced thioredoxin → H2O + Nitrite + Oxidized thioredoxin  (cytosol)
   Genes: WP_065318898.1
Subsystem: Nitrite metabolism

1. Phenylacetic acid transport via outer membrane porin
   Phenylacetic acid [extracellular space] ⇌ Phenylacetic acid [periplasm]
   Genes: WP_065319489.1
Subsystem: Aromatic Acid Breakdown

1. Pyruvate dehydrogenase (lipoamide), EC 1.2.4.1
   H+ + Pyruvate + Lipoamide → CO2 + S-Acetyldihydrolipoamide  (cytosol)
   Genes: WP_065320687.1
2. Pyruvate dehydrogenase (dihydrolipoamide) reversible, EC 2.3.1.12
   Coenzyme A + S-Acetyldihydrolipoamide ⇌ Acetyl-CoA + Dihydrolipoamide  (cytosol)
Subsystem: Gluconeogenesis

1. L-Phenylalanine,tetrahydrobiopterin:oxygen oxidoreductase (4-hydroxylating) Phenylalanine, tyrosine and tryptophan biosynthesis EC:1.14.16.1
   O2 + L-Phenylalanine + Tetrahydrobiopterin → H2O + L-Tyrosine + 6,7-Dihydrobiopterin  (cytosol)
   Genes: WP_065317709.1
Subsystem: Homogentisate Pathway

1. Polyphosphate kinase
   ATP + Diphosphate → ADP + Inorganic triphosphate  (cytosol)
   Genes: WP_083187088.1
2. Polyphosphate kinase
   ATP + Phosphate → ADP + Diphosphate  (cytosol)
   Genes: WP_083187088.1
Subsystem: Respiration

1. Peroxidase (multiple substrates), EC 1.11.1.7
   Hydrogen peroxide + Methanol → Formaldehyde + 2 H2O  (cytosol)
   Genes: WP_065318897.1
Subsystem: Redox Metabolism

1. Pyridoxine oxidase, EC 1.4.3.5
   O2 + Pyridoxine → Hydrogen peroxide + Pyridoxal  (cytosol)
   Genes: WP_065320182.1
Subsystem: Vitamin B6 metabolism

1. Pyridoxal oxidase, EC 1.4.3.5
   2 Hydrogen peroxide + Pyridoxamine → 2 H2O + Ammonium + 0.5 O2 + Pyridoxal  (cytosol)
   Genes: WP_065320182.1
Subsystem: Pyridoxine Metabolism

1. Raffinose hydrolase, EC 3.2.1.26
   H2O + Raffinose → D-Fructose + Melibiose  (periplasm)
Subsystem: Alternate Carbon source

1. L-rhamnose transport via proton symport
   H+ [extracellular space] + L-Rhamnose [extracellular space] → H+ [cytosol] + L-Rhamnose [cytosol]
   Genes: WP_065319583.1
2. D sorbitol dehydrogenase  D fructose producing, EC 1.1.1.15
   Nicotinamide adenine dinucleotide + D-Sorbitol → D-Fructose + H+ + Nicotinamide adenine dinucleotide - reduced  (cytosol)
Subsystem: Fructose and mannose metabolism

1. D sorbitol transport in via proton symport
   H+ [extracellular space] + D-Sorbitol [extracellular space] → H+ [cytosol] + D-Sorbitol [cytosol]
   Genes: WP_065319429.1
Subsystem: Secondary transporters

1. Sucrose phosphate synthase, EC 2.4.1.14
   D-Fructose 6-phosphate + UDPglucose → H+ + Sucrose 6-phosphate + UDP  (cytosol)
   Genes: WP_065318805.1
2. Sucrose-phosphate phosphatase, EC 3.1.3.24
   H2O + Sucrose 6-phosphate → Phosphate + Sucrose  (cytosol)
   Genes: WP_065320627.1
Subsystem: Glycogen and sucrose metabolism

1. Serine-glyoxilate aminotransferase, EC 2.6.1.45
   Glyoxylate + L-Serine ⇌ Glycine + Hydroxypyruvate  (cytosol)
Subsystem: Glyoxylate and dicarboxylate metabolism

1. Succinate transport via ABC system
   ATP [cytosol] + H2O [cytosol] + Succinate [extracellular space] → ADP [cytosol] + H+ [cytosol] + Phosphate [cytosol] + Succinate [cytosol]
   Genes: WP_065319435.1
Subsystem: SUCC transport

1. DTDP-4-dehydrorhamnose reductase, EC 1.1.1.133
   DTDP-L-rhamnose + Nicotinamide adenine dinucleotide phosphate ⇌ DTDP-4-dehydro-6-deoxy-L-mannose + H+ + Nicotinamide adenine dinucleotide phosphate - reduced  (cytosol)
   Genes: WP_065318939.1
Subsystem: Lipopolysaccharide biosynthesis

1. Hydrogen peroxide reductase (thioredoxin), EC 1.11.1.16
   Hydrogen peroxide + Reduced thioredoxin → 2 H2O + Oxidized thioredoxin  (cytosol)
   Genes: (WP_065317990.1 and WP_065319479.1) or (WP_065317990.1 and WP_065319931.1) or (WP_065317990.1 and WP_065320483.1)
Subsystem: Cofactor and Prosthetic Group Metabolism

1. UDP-N-acetyl-D-glucosamine 2-epimerase (Hydrolysis), EC 5.1.3.7
   H2O + UDP-N-acetyl-D-glucosamine → N-Acetyl-D-mannosamine + H+ + UDP  (cytosol)
   Genes: WP_065318585.1 or WP_065318917.1
Subsystem: Aminosugar metabolism